Subunit: PCMTD2
Organism: Homo sapiens

Predicted complexes listed under this subunit:
- PCMTD1, PCMTD2 [hu.MAP3]